Pentose phosphate pathway in Agrocybe pediades

Class: Carbohydrate degradation. Proteins placed by automatic annotation (unreviewed entries).

Sub-pathway: D-ribose 5-phosphate from D-ribulose 5-phosphate (non-oxidative stage)
Step 1 of 1: ribose-5-phosphate isomerase (EC 5.3.1.6). Genes: D9613_010645 (A0A8H4QG15)
  aldehydo-D-ribose 5-phosphate = D-ribulose 5-phosphate [RHEA:14657]

Sub-pathway: D-glyceraldehyde 3-phosphate and beta-D-fructose 6-phosphate from D-ribose 5-phosphate and D-xylulose 5-phosphate (non-oxidative stage)
Step 2 of 3: transaldolase (EC 2.2.1.2). Genes: D9613_012570 (A0A8H4R2J7), D9613_003626 (A0A8H4VJ11)
  D-sedoheptulose 7-phosphate + D-glyceraldehyde 3-phosphate = D-erythrose 4-phosphate + beta-D-fructose 6-phosphate [RHEA:17053]

Sub-pathway: D-ribulose 5-phosphate from D-glucose 6-phosphate (oxidative stage)
Step 1 of 3: glucose-6-phosphate dehydrogenase (NADP(+)) (EC 1.1.1.49); glucose-6-phosphate dehydrogenase [NAD(P)(+)] (EC 1.1.1.363). Genes: D9613_005062 (A0A8H4QXG8)
  D-glucose 6-phosphate + NADP(+) = 6-phospho-D-glucono-1,5-lactone + NADPH + H(+) [RHEA:15841]
Step 2 of 3: 6-phosphogluconolactonase (EC 3.1.1.31). Genes: D9613_001992 (A0A8H4R7Q5)
  6-phospho-D-glucono-1,5-lactone + H2O = 6-phospho-D-gluconate + H(+) [RHEA:12556]
Step 3 of 3: phosphogluconate dehydrogenase (NADP(+)-dependent, decarboxylating) (EC 1.1.1.44). Genes: D9613_001986 (A0A8H4R7M2)
  6-phospho-D-gluconate + NADP(+) = D-ribulose 5-phosphate + CO2 + NADPH [RHEA:10116]

Sub-pathway: D-xylulose 5-phosphate from D-ribulose 5-phosphate (non-oxidative stage)
Step 1 of 1: ribulose-phosphate 3-epimerase (EC 5.1.3.1). Genes: D9613_001703 (A0A8H4VUT1)
  D-ribulose 5-phosphate = D-xylulose 5-phosphate [RHEA:13677]
